A KEGG organism pathway
Organism: Sutterella wadsworthensis (Prokaryotes > Bacteria > Betaproteobacteria > Sutterella)
Derived from the reference map by orthology, which does not show that the pathway is active here.

[Genes]
mutS (I6J16_06890): DNA mismatch repair protein MutS [K03555]
mutL (I6J16_09035): DNA mismatch repair endonuclease MutL [K03572]
I6J16_07460: UvrD-helicase domain-containing protein [K03657; EC 5.6.2.4]
sbcB (I6J16_08805): exodeoxyribonuclease I [K01141; EC 3.1.11.1]
xseA (I6J16_08070): exodeoxyribonuclease VII large subunit [K03601; EC 3.1.11.6]
I6J16_07005: exodeoxyribonuclease VII small subunit [K03602; EC 3.1.11.6]
recJ (I6J16_00115): single-stranded-DNA-specific exonuclease RecJ [K07462; EC 3.1.-.-]
I6J16_11300: single-stranded DNA-binding protein [K03111]
dnaE (I6J16_08755): DNA polymerase III subunit alpha [K02337; EC 2.7.7.7]
I6J16_10550: DNA polymerase III subunit beta [K02338; EC 2.7.7.7]
dnaX (I6J16_12200): DNA polymerase III subunit gamma/tau [K02343; EC 2.7.7.7]
holA (I6J16_07475): DNA polymerase III subunit delta [K02340; EC 2.7.7.7]
I6J16_02720: DNA polymerase III subunit delta [K02341; EC 2.7.7.7]
dnaQ (I6J16_01125): DNA polymerase III subunit epsilon [K02342; EC 2.7.7.7]
I6J16_08715: DNA polymerase III subunit chi [K02339; EC 2.7.7.7]
ligA (I6J16_06920): NAD-dependent DNA ligase LigA [K01972; EC 6.5.1.2]
I6J16_08690: Dam family site-specific DNA-(adenine-N6)-methyltransferase [K06223; EC 2.1.1.72]

This pathway is Mismatch repair - Sutterella wadsworthensis.
KEGG pathway sws03430
Class: Genetic Information Processing > Replication and repair
